One subsystem of Path2Models BMID000000141750, a genome-scale metabolic model of gamma proteobacterium HdN1: 13 reactions and 18 genes.
The model assigns no subsystems; reactions are grouped by the KEGG pathway of their KEGG reaction, so a group may be only a fragment of its pathway. Arrows are two-way because the pipeline did not curate directions.

reaction | equation | compartment | EC | gene rule | PMID
O3-acetyl-L-serine:hydrogen-sulfide 2-amino-2-carboxyethyltransferase | acetate + L-cysteine zwitterion ⇌ O-acetyl-L-serine zwitterion + hydrogen sulfide | intracellular | 2.5.1.47, 2.5.1.49, 2.5.1.65, 4.2.99.8 | HDN1F_09430 or MetaCyc_GIWA_969_MONOMER | -
acetyl-CoA:L-serine O-acetyltransferase | CoA + O-acetyl-L-serine zwitterion ⇌ acetyl-CoA(4-) + L-serine | intracellular | 2.3.1.30 | HDN1F_21700 or MetaCyc_GIWA_2216_MONOMER | -
O4-succinyl-L-homoserine:hydrogen sulfide S-(3-amino-3-carboxypropyl)transferase | O-succinyl-L-homoserinate(1-) + hydrogen sulfide ⇌ homocysteine zwitterion + succinate(2-) | intracellular | 2.5.1.-, 2.5.1.48, 4.2.99.9 | HDN1F_16350 | -
hydrogen-sulfide:NADP+ oxidoreductase | 3 H2O + 3 NADP(+) + hydrogen sulfide ⇌ 3 H(+) + 3 NADPH + HSO(3)(-) | intracellular | 1.8.1.2, 1.8.2.2 | HDN1F_05900 or HDN1F_05910 or HDN1F_08050 or MetaCyc_GIWA_606_MONOMER or MetaCyc_GIWA_607_MONOMER | -
adenosine 3',5'-bisphosphate,sulfite:oxidized-thioredoxin oxidoreductase (3'-phosphoadenosine-5'-phosphosulfate -forming) | H(+) + thioredoxin disulfide + adenosine 3',5'-bisphosphate + HSO(3)(-) ⇌ thioredoxin + 3'-phosphoadenosine-5'-phosphosulfate | intracellular | 1.8.4.8 | HDN1F_04170 or MetaCyc_GIWA_433_MONOMER or MetaCyc_GIWA_607_MONOMER | -
ATP:adenylylsulfate 3'-phosphotransferase | H(+) + 3'-phosphoadenosine-5'-phosphosulfate + ADP ⇌ adenosine 5'-phosphosulfate + ATP | intracellular | 2.7.1.25 | HDN1F_19040 or HDN1F_19030 or MetaCyc_GIWA_1948_MONOMER | -
ATP:sulfate adenylyltransferase | H(+) + ATP + sulfate ⇌ diphosphate(3-) + adenosine 5'-phosphosulfate | intracellular | 2.7.7.4 | HDN1F_06470 or MetaCyc_GIWA_663_MONOMER | -
3'-Phospho-5'-adenylyl sulfate 3'-phosphohydrolase | H2O + 3'-phosphoadenosine-5'-phosphosulfate ⇌ adenosine 5'-phosphosulfate + phosphate | intracellular | 3.1.3.7 | HDN1F_19030 or HDN1F_19040 | -
ADP:sulfate adenylyltransferase | H(+) + sulfate + ADP ⇌ adenosine 5'-phosphosulfate + phosphate | intracellular | 2.7.7.5 | HDN1F_06470 | -
Adenylylsulfate sulfohydrolase | H2O + adenosine 5'-phosphosulfate ⇌ 2 H(+) + AMP + sulfate | intracellular | 3.6.2.1 | HDN1F_06470 | -
Hydrogen-sulfide:ferredoxin oxidoreductase | 8 H(+) + 3 reduced ferredoxin + HSO(3)(-) ⇌ 3 oxidized ferredoxin + 3 H2O + hydrogen sulfide | intracellular | 1.8.7.1 | HDN1F_05900 or HDN1F_05910 or HDN1F_08050 or MetaCyc_GIWA_607_MONOMER | -
hydrogen-sulfide:acceptor oxidoreductase | 3 H2O + hydrogen sulfide + an oxidized electron acceptor ⇌ 6 H(+) + AH2 + HSO(3)(-) | intracellular | 1.8.99.1 | HDN1F_05900 or HDN1F_05910 or HDN1F_08050 or MetaCyc_GIWA_607_MONOMER or MetaCyc_GIWA_1620_MONOMER | -
Trithionate: (acceptor) oxidoreductase | (O(3)S.S.SO(3))(2-) + H2O + 2 H2O + an oxidized electron acceptor ⇌ AH2 + 3 HSO(3)(-) | intracellular | 1.8.99.3 | MetaCyc_GIWA_1620_MONOMER | -

Subsystem: Sulfur metabolism